EMBL GEMs Clostridium homopropionicum DSM 5847: Fatty Acid Degradation
Organism: Clostridium homopropionicum DSM 5847
3 reactions and 4 genes.
The model file names no subsystems; reactions are grouped by the subsystem or pathway that their identifiers have in BiGG, VMH, KEGG or MetaCyc, so a group may be only a fragment of its pathway.

1. Acyl-CoA dehydrogenase (butanoyl-CoA), EC 1.3.99.2
   Crotonoyl-CoA + H+ + Nicotinamide adenine dinucleotide - reduced => Butanoyl-CoA + Nicotinamide adenine dinucleotide  (cytosol)
   Genes: WP_052220622.1 or WP_052222656.1 or WP_074782915.1

2. Acyl-CoA dehydrogenase (hexanoyl-CoA), EC 1.3.1.44
   H+ + Trans-Hex-2-enoyl-CoA + Nicotinamide adenine dinucleotide - reduced => Hexanoyl-CoA (n-C6:0CoA) + Nicotinamide adenine dinucleotide  (cytosol)
   Genes: WP_052222656.1 or WP_074782915.1

3. Fatty acid  CoA ligase  tetradecanoate
   ATP + Coenzyme A + Tetradecanoate (n-C14:0) => AMP + Diphosphate + Tetradecanoyl-CoA (n-C14:0CoA)  (cytosol)
   Genes: WP_052220765.1